Xylan degradation in Fusarium sarcochroum

Class: Glycan degradation. Proteins placed by automatic annotation (unreviewed entries).

Other members. Genes: FSARC_6415 (A0A8H4X8G4), FSARC_2936 (A0A8H4XD35)
